A KEGG organism pathway
Organism: Hydrogenibacillus sp. N12 (Prokaryotes > Bacteria > Bacilli > Hydrogenibacillus)
Derived from the reference map by orthology, which does not show that the pathway is active here.

## Genes
* rpoB (K2M58_00580): DNA-directed RNA polymerase subunit beta [K03043; EC 2.7.7.6]
* rpoC (K2M58_00585): DNA-directed RNA polymerase subunit beta' [K03046; EC 2.7.7.6]
* K2M58_00765: DNA-directed RNA polymerase subunit alpha [K03040; EC 2.7.7.6]
* rpoZ (K2M58_06990): DNA-directed RNA polymerase subunit omega [K03060; EC 2.7.7.6]
* rpoE (K2M58_12195): DNA-directed RNA polymerase subunit delta [K03048]

This pathway is RNA polymerase - Hydrogenibacillus sp. N12.
KEGG pathway hyi03020
Class: Genetic Information Processing > Transcription
